# Ribosome - Marinitoga aeolica
KEGG pathway maeo03010
Organism: Marinitoga aeolica (Prokaryotes > Bacteria > Thermotogota > Marinitoga)
Derived from the reference map by orthology, which does not show that the pathway is active here.
Only part of this genome's gene assignments is listed here.
Class: Genetic Information Processing > Translation

Genes:
* rplK (JRV97_06995): large subunit ribosomal protein L11 [K02867]
* rplN (JRV97_02045): large subunit ribosomal protein L14 [K02874]
* rplO (JRV97_02000): large subunit ribosomal protein L15 [K02876]
* rplP (JRV97_02060): large subunit ribosomal protein L16 [K02878]
* rplQ (JRV97_01950): large subunit ribosomal protein L17 [K02879]
* rplR (JRV97_02015): large subunit ribosomal protein L18 [K02881]
* rplT (JRV97_01595): large subunit ribosomal protein L20 [K02887]
* rplU (JRV97_02760): large subunit ribosomal protein L21 [K02888]
* rplV (JRV97_02070): large subunit ribosomal protein L22 [K02890]
* rplW (JRV97_02085): large subunit ribosomal protein L23 [K02892]
* rpmA (JRV97_02770): large subunit ribosomal protein L27 [K02899]
* rpmC (JRV97_02055): large subunit ribosomal protein L29 [K02904]
* rplC (JRV97_02095): large subunit ribosomal protein L3 [K02906]
* rpmD (JRV97_02005): large subunit ribosomal protein L30 [K02907]
* rpmE (JRV97_07155): large subunit ribosomal protein L31 [K02909]
* rpmF (JRV97_02360): large subunit ribosomal protein L32 [K02911]
* rpmG (JRV97_07010): large subunit ribosomal protein L33 [K02913]
* rpmH (JRV97_07800): large subunit ribosomal protein L34 [K02914]
* rpmJ (JRV97_01975): large subunit ribosomal protein L36 [K02919]
* rplD (JRV97_02090): large subunit ribosomal protein L4 [K02926]
* rplE (JRV97_02035): large subunit ribosomal protein L5 [K02931]
* rplL (JRV97_06980): large subunit ribosomal protein L7/L12 [K02935]
* rplI (JRV97_00240): large subunit ribosomal protein L9 [K02939]
* rpsK (JRV97_01965): small subunit ribosomal protein S11 [K02948]
* JRV97_02120: 30S ribosomal protein S12 [K02950]
* rpsM (JRV97_01970): small subunit ribosomal protein S13 [K02952]
* rpsO (JRV97_06460): small subunit ribosomal protein S15 [K02956]
* rpsQ (JRV97_02050): small subunit ribosomal protein S17 [K02961]
* rpsS (JRV97_02075): small subunit ribosomal protein S19 [K02965]
* rpsB (JRV97_02340): small subunit ribosomal protein S2 [K02967]
* rpsC (JRV97_02065): small subunit ribosomal protein S3 [K02982]
* rpsD (JRV97_01960): small subunit ribosomal protein S4 [K02986]
* rpsE (JRV97_02010): small subunit ribosomal protein S5 [K02988]
* rpsF (JRV97_00225): small subunit ribosomal protein S6 [K02990]
* rpsG (JRV97_02115): small subunit ribosomal protein S7 [K02992]
* rpsH (JRV97_02025): small subunit ribosomal protein S8 [K02994]
* rpsI (JRV97_02785): small subunit ribosomal protein S9 [K02996]
